Organism: Fraxinus excelsior (European ash)

Inferred computationally, by protein orthology, from the curated rice pathway; names of forms and residue numbers follow that pathway's proteins.

Steps (the source gives no order; links and order are inferred where one step's product is used by another):

1. Expression of CRL6
Outputs: Homologues of CRL6
Takes place in: nucleoplasm
Where:
  Homologues of CRL6 = any of FRAEX38873_v2_000278710, FRAEX38873_v2_000194210, FRAEX38873_v2_000218850
Next: step 2

2. Expression of IAA6
Outputs: Homologues of OsIAA18 - Auxin-responsive Aux/IAA gene family member (LOC_OS05G44810)
Takes place in: nucleoplasm
Activators (+): Homologues of CRL6
Where:
  Homologues of OsIAA18 - Auxin-responsive Aux/IAA gene family member (LOC_OS05G44810) = any of FRAEX38873_v2_000151080, FRAEX38873_v2_000165900, FRAEX38873_v2_000299520, FRAEX38873_v2_000159800

3. Expression of FSM
Outputs: Homologues of FSM
Takes place in: nucleoplasm
Where:
  Homologues of FSM = any of FRAEX38873_v2_000009090, FRAEX38873_v2_000176080

Members (9): FRAEX38873_v2_000009090, FRAEX38873_v2_000151080, FRAEX38873_v2_000159800, FRAEX38873_v2_000165900, FRAEX38873_v2_000176080, FRAEX38873_v2_000194210, FRAEX38873_v2_000218850, FRAEX38873_v2_000278710, FRAEX38873_v2_000299520

Pathway: Crown root development
Plant Reactome R-FEX-9030680

Parent pathway: Root structure development